Organism: Triticum turgidum
Source: MapMan bin assignment (PLAZA 5.0)

Genes assigned to this bin (2):
- TRITD1Av1G219690
- TRITD3Bv1G250810

MapMan bin: Cellular respiration > oxidative phosphorylation > cytochrome c oxidase complex > core components > component COX3
Identifier: 2.4.5.1.3
Parent bin: Cellular respiration > oxidative phosphorylation > cytochrome c oxidase complex > core components
